Chromatin organisation > DNA methylation > RNA-directed DNA methylation (RdDM) pathway > endoribonuclease (DCL3)
Citrus clementina, MapMan bin assignment (PLAZA 5.0)

Identifier: 12.5.1.8
Parent bin: Chromatin organisation > DNA methylation > RNA-directed DNA methylation (RdDM) pathway

Genes assigned to this bin (1):
- LOC18055449 (endoribonuclease Dicer homolog 3)
